A/V-type ATP synthase in Petrimonas mucosa ING2-E5A

Genome GCF_900095795.1 (Bacteroidota); 5 of 8 orthologous groups present.

- NtpA, Archaeal/vacuolar-type H+-ATPase catalytic subunit A/Vma1 (COG1155; EC 7.1.2.2): ING2E5A_RS07745 (WP_071136912.1, 585 aa)
- NtpB, Archaeal/vacuolar-type H+-ATPase subunit B/Vma2 (COG1156; EC 7.1.2.2): ING2E5A_RS07750 (WP_092032959.1, 439 aa)
- NtpI, Archaeal/vacuolar-type H+-ATPase subunit I/STV1 (COG1269; EC 7.1.2.2): ING2E5A_RS07760 (WP_071136915.1, 605 aa)
- NtpE, Archaeal/vacuolar-type H+-ATPase subunit E/Vma4 (COG1390; EC 7.1.2.2): ING2E5A_RS07735 (WP_071136910.1, 195 aa)
- NtpD, Archaeal/vacuolar-type H+-ATPase subunit D/Vma8 (COG1394; EC 7.1.2.2): ING2E5A_RS07755 (WP_071136914.1, 202 aa)
Not found in this genome: NtpF (COG1436), NtpC (COG1527), NtpH (COG2811)
